Phospholipid biosynthesis in Methylocystis SC2

Genome GCF_000304315.1 (Alphaproteobacteria); 5 of 8 orthologous groups present.

- PlsC, 1-acyl-sn-glycerol-3-phosphate acyltransferase (COG0204; EC 2.3.1.51): BN69_RS01770 (WP_014889823.1, 262 aa), BN69_RS03720 (WP_014890214.1, 948 aa), BN69_RS09795 (WP_014891438.1, 1152 aa), BN69_RS16255 (WP_014892738.1, 273 aa)
  a 1-acyl-sn-glycero-3-phosphate + an acyl-CoA = a 1,2-diacyl-sn-glycero-3-phosphate + CoA
- CdsA, CDP-diglyceride synthetase (COG0575; EC 2.7.7.41): BN69_RS15630 (WP_014892616.1, 292 aa)
  a 1,2-diacyl-sn-glycero-3-phosphate + CTP + H(+) = a CDP-1,2-diacyl-sn-glycerol + diphosphate
- Cls, Phosphatidylserine/phosphatidylglycerophosphate/cardiolipin synthase (COG1502; EC 2.7.8.8): BN69_RS01580 (WP_244435008.1, 172 aa)
  a CDP-1,2-diacyl-sn-glycerol + L-serine = a 1,2-diacyl-sn-glycero-3-phospho-L-serine + CMP + H(+)
- Psd, Phosphatidylserine decarboxylase (COG0688; EC 4.1.1.65): BN69_RS17415 (WP_014892969.1, 249 aa)
  a 1,2-diacyl-sn-glycero-3-phospho-L-serine + H(+) = a 1,2-diacyl-sn-glycero-3-phosphoethanolamine + CO2
- PgsA, Phosphatidylglycerophosphate synthase (COG0558; EC 2.7.8.5): BN69_RS01530 (WP_014889777.1, 202 aa), BN69_RS16395 (WP_014892766.1, 182 aa)
  a CDP-1,2-diacyl-sn-glycerol + sn-glycerol 3-phosphate = a 1,2-diacyl-sn-glycero-3-phospho-(1'-sn-glycero-3'-phosphate) + CMP + H(+)
Not found in this genome: PlsB (COG2937), PgpA (COG1267), PgpB (COG0671)
